AGORA2 Flavonifractor plautii ERR1022406: Fructose and mannose metabolism
Organism: Flavonifractor plautii ERR1022406
6 reactions and 10 genes.

reaction | equation | compartment | EC | gene rule | PMID
FBA2: D-Fructose 1-Phosphate D-Glyceraldehyde-3-Phosphate-Lyase | D-Fructose 1-phosphate <=> Dihydroxyacetone phosphate + D-Glyceraldehyde | cytosol | 4.1.2.13 | ERR1022406.contigs.RAST.CDS.3969 or ERR1022406.contigs.RAST.CDS.180 | -
MAN6PI: Mannose-6-Phosphate Isomerase | D-Mannose 6-phosphate <=> D-Fructose 6-phosphate | cytosol | 5.3.1.8 | ERR1022406.contigs.RAST.CDS.1450 | -
F6PE4PL: D-Fructose-6-phosphate D-erythrose-4-phosphate-lyase | D-Fructose 6-phosphate + hydrogenphosphate => Acetyl phosphate + D-Erythrose 4-phosphate + Water | cytosol | 4.1.2.22 | ERR1022406.contigs.RAST.CDS.1490 | -
MANA4: Alpha-galactosidase (EC 3.2.1.22) | Water + mannotriose (beta-1,4) <=> D-Galactose + Melibiose | cytosol | 3.2.1.22 | ERR1022406.contigs.RAST.CDS.3130 or ERR1022406.contigs.RAST.CDS.3131 or ERR1022406.contigs.RAST.CDS.3129 | -
SBTD_D2: D-Sorbitol Dehydrogenase (D-Fructose Producing) | Nicotinamide adenine dinucleotide + D-glucitol => D-Fructose + proton + Nicotinamide adenine dinucleotide - reduced | cytosol | 1.1.1.14, 1.1.1.15 | ERR1022406.contigs.RAST.CDS.2915 | -
HEX7: Hexokinase (D-Fructose:ATP) | ATP + D-Fructose => ADP + D-Fructose 6-phosphate + proton | cytosol | 2.7.1.1, 2.7.1.4 | ERR1022406.contigs.RAST.CDS.1889 or ERR1022406.contigs.RAST.CDS.211 | -